Transferases: transferring phosphorus-containing groups (EC 2.7) in the metabolic network rhea_BOMMO of Bombyx mori (Silk moth)

- pyridoxal kinase: ADP + H(+) + pyridoxamine 5'-phosphate <=> ATP + pyridoxamine [generic compartment 1]. Genes: Pdxk. EC 2.7.1.35
- pyridoxal kinase: ADP + pyridoxal 5'-phosphate + H(+) <=> ATP + pyridoxal [generic compartment 1]. Genes: Pdxk. EC 2.7.1.35
- pyridoxal kinase: ADP + H(+) + pyridoxine 5'-phosphate <=> ATP + pyridoxine [generic compartment 1]. Genes: Pdxk. EC 2.7.1.35
- receptor protein-tyrosine kinase: L-tyrosyl-[protein] + ATP <=> rheaG:10137 + ADP [generic compartment 1]. Genes: LOC101743525. EC 2.7.10.1
- P(1),P(4)-bis(5'-adenosyl) tetraphosphate + diphosphate <=> 2 ATP + H(+) [generic compartment 1]. Genes: GlyRS. EC 2.7.7, 2.7.7.-
